Organism: Neisseria cinerea. Proteins placed by automatic annotation (unreviewed entries).

Sub-pathway: succinate from succinyl-CoA (ligase route)
Step 1 of 1: succinate--CoA ligase (ADP-forming) (EC 6.2.1.5); succinate--CoA ligase (GDP-forming) (EC 6.2.1.4). Genes: sucC (I6G28_04270, A0A7T3BPI7), sucD (I6G28_04275, A0A7T3EWC9)
  succinate + ATP + CoA = succinyl-CoA + ADP + phosphate [RHEA:17661]
  GTP + succinate + CoA = succinyl-CoA + GDP + phosphate [RHEA:22120]

Sub-pathway: fumarate from succinate (eukaryal route)
Step 1 of 1: succinate dehydrogenase (EC 1.3.5.1). Genes: sdhA (I6G28_04230, A0A7T3ET88)
  a quinone + succinate = fumarate + a quinol [RHEA:40523]

Sub-pathway: (S)-malate from fumarate
Step 1 of 1: fumarate hydratase (EC 4.2.1.2). Genes: fumC (I6G28_06180, A0A7T3BM40)
  (S)-malate = fumarate + H2O [RHEA:12460]

Sub-pathway: oxaloacetate from (S)-malate (quinone route)
Step 1 of 1: malate dehydrogenase (quinone) (EC 1.1.5.4). Genes: mqo (I6G28_01390, A0A7T3BM52)
  (S)-malate + a quinone = a quinol + oxaloacetate [RHEA:46012]

Sub-pathway: isocitrate from oxaloacetate
Step 1 of 2: citrate synthase (unknown stereospecificity) (EC 2.3.3.16); citrate (Si)-synthase (EC 2.3.3.1). Genes: gltA (I6G28_04245, A0A7T3BN28)
  oxaloacetate + acetyl-CoA + H2O = citrate + CoA + H(+) [RHEA:16845]
Step 2 of 2: aconitate hydratase (EC 4.2.1.3); 2-methylisocitrate dehydratase (EC 4.2.1.99). Genes: acnB (I6G28_03355, A0A7T3EW72)
  citrate = D-threo-isocitrate [RHEA:10336]
  (2S,3R)-3-hydroxybutane-1,2,3-tricarboxylate = 2-methyl-cis-aconitate + H2O [RHEA:17941]

Not placed at a step:
Other members. Genes: sdhD (I6G28_04225, A0A7T3BN23)

Pathway: tricarboxylic acid cycle (carbohydrate metabolism) in Neisseria cinerea.
